Cobalamine/B12 biosynthesis in Mitsuaria 7

Genome GCF_001653795.1 (Betaproteobacteria); 4 of 24 orthologous groups present.

- CysG, Uroporphyrinogen-III C-methyltransferase (COG0007; EC 2.1.1.107): ABE85_RS15400 (WP_082938644.1, 272 aa)
- PduO, Cob(II)alamin adenosyltransferase (COG2096; EC 2.5.1.17): ABE85_RS22800 (WP_067280201.1, 206 aa)
- CbiB, Cobalamin biosynthesis protein CobD/CbiB (COG1270; EC 6.3.1.10): ABE85_RS02920 (WP_067269898.1, 329 aa)
- SirB, Sirohydrochlorin ferrochelatase (COG2138; EC 4.99.1.3): ABE85_RS11045 (WP_067273937.1, 141 aa)
Not found in this genome: CobF (COG2243), CobJ (COG1010), CobM (COG2875), CobK (COG2099), CobL (COG2241), CobL (COG2242), CobH (COG2082), CobB (COG1797), CobN (COG1429), CobT2 (COG4547), BtuR (COG2109), CobQ (COG1492), CobY (COG2266), CobU (COG2087), CobS (COG0368), CbiK (COG4822), CbiG (COG2073), CbiD (COG1903), CobT (COG2038), CbiZ (COG1865)
